Organism: Arabidopsis thaliana
Source: MapMan bin assignment (PLAZA 5.0)

Genes assigned to this bin (2):
- AT4G32285 (ENTH/ANTH/VHS superfamily protein)
- AT2G25430 (epsin N-terminal homology (ENTH) domain-containing protein / clathrin assembly protein-like protein)

MapMan bin: Vesicle trafficking > post-Golgi trafficking > clathrin coated vesicle (CCV) machinery > TPLATE cargo co-adaptor complex > component CAP1/ECA4
Identifier: 22.3.1.7.6
Parent bin: Vesicle trafficking > post-Golgi trafficking > clathrin coated vesicle (CCV) machinery > TPLATE cargo co-adaptor complex
